Gut microbiome atlas model msp_0219: Nitrotoluene degradation
Organism: unclassified Bacteroides (metagenomic species pangenome msp_0219)
3 reactions.
The model file names no subsystems; reactions are grouped by the subsystem or pathway that their identifiers have in BiGG, VMH, KEGG or MetaCyc, so a group may be only a fragment of its pathway.

reaction | equation | compartment | EC | gene rule | PMID
rxn07804 | 2 NADPH + 2 H+ + Trinitrotoluene -> H2O + 2 NADP + 4-Hydroxylamino-2,6-dinitrotoluene | cytosol | 1.-.-.- | - | -
rxn07807 | 2 NADH + 2 H+ + Trinitrotoluene -> H2O + 2 NAD + 4-Hydroxylamino-2,6-dinitrotoluene | cytosol | 1.-.-.- | - | -
rxn07832 | 2 NADH + 2 H+ + Trinitrotoluene <-> H2O + 2 NAD + 2-Hydroxylamino-4,6-dinitrotoluene | cytosol | 1.-.-.- | - | -